IMP biosynthesis via de novo pathway in Paraburkholderia largidicola

Class: Purine metabolism. Proteins placed by automatic annotation (unreviewed entries).

Sub-pathway: IMP from 5-formamido-1-(5-phospho-D-ribosyl)imidazole-4-carboxamide
Step 1 of 1: IMP cyclohydrolase (EC 3.5.4.10); phosphoribosylaminoimidazolecarboxamide formyltransferase (EC 2.1.2.3). Genes: purH (PPGU16_26970, A0A7I8BNE5)
  IMP + H2O = 5-formamido-1-(5-phospho-D-ribosyl)imidazole-4-carboxamide [RHEA:18445]
  (6R)-10-formyltetrahydrofolate + 5-amino-1-(5-phospho-beta-D-ribosyl)imidazole-4-carboxamide = 5-formamido-1-(5-phospho-D-ribosyl)imidazole-4-carboxamide + (6S)-5,6,7,8-tetrahydrofolate [RHEA:22192]

Sub-pathway: N(1)-(5-phospho-D-ribosyl)glycinamide from 5-phospho-alpha-D-ribose 1-diphosphate
Step 1 of 2: amidophosphoribosyltransferase (EC 2.4.2.14). Genes: purF (PPGU16_51190, A0A7I8BTU9)
  5-phospho-beta-D-ribosylamine + L-glutamate + diphosphate = 5-phospho-alpha-D-ribose 1-diphosphate + L-glutamine + H2O [RHEA:14905]
Step 2 of 2: phosphoribosylamine--glycine ligase (EC 6.3.4.13). Genes: purD (PPGU16_22610, A0A7I8BKE7)
  5-phospho-beta-D-ribosylamine + glycine + ATP = N(1)-(5-phospho-beta-D-ribosyl)glycinamide + ADP + phosphate + H(+) [RHEA:17453]

Sub-pathway: N(2)-formyl-N(1)-(5-phospho-D-ribosyl)glycinamide from N(1)-(5-phospho-D-ribosyl)glycinamide (10-formyl THF route)
Step 1 of 1: phosphoribosylglycinamide formyltransferase 1 (EC 2.1.2.2). Genes: purN (PPGU16_06320, A0A7I8BG84)
  N(1)-(5-phospho-beta-D-ribosyl)glycinamide + (6R)-10-formyltetrahydrofolate = N(2)-formyl-N(1)-(5-phospho-beta-D-ribosyl)glycinamide + (6S)-5,6,7,8-tetrahydrofolate + H(+) [RHEA:15053]

Sub-pathway: N(2)-formyl-N(1)-(5-phospho-D-ribosyl)glycinamide from N(1)-(5-phospho-D-ribosyl)glycinamide (formate route)
Step 1 of 1: phosphoribosylglycinamide formyltransferase 2 (EC 6.3.1.21). Genes: purT (PPGU16_22840, A0A7I8BKG3)
  N(1)-(5-phospho-beta-D-ribosyl)glycinamide + formate + ATP = N(2)-formyl-N(1)-(5-phospho-beta-D-ribosyl)glycinamide + ADP + phosphate + H(+) [RHEA:24829]

Sub-pathway: 5-amino-1-(5-phospho-D-ribosyl)imidazole from N(2)-formyl-N(1)-(5-phospho-D-ribosyl)glycinamide
Step 1 of 2: phosphoribosylformylglycinamidine synthase (EC 6.3.5.3). Genes: purL (PPGU16_15730, A0A7I8BIM1)
  N(2)-formyl-N(1)-(5-phospho-beta-D-ribosyl)glycinamide + L-glutamine + ATP + H2O = 2-formamido-N(1)-(5-O-phospho-beta-D-ribosyl)acetamidine + L-glutamate + ADP + phosphate + H(+) [RHEA:17129]
Step 2 of 2: phosphoribosylformylglycinamidine cyclo-ligase (EC 6.3.3.1). Genes: purM (PPGU16_26290, A0A7I8BLN1)
  2-formamido-N(1)-(5-O-phospho-beta-D-ribosyl)acetamidine + ATP = 5-amino-1-(5-phospho-beta-D-ribosyl)imidazole + ADP + phosphate + H(+) [RHEA:23032]

Sub-pathway: 5-amino-1-(5-phospho-D-ribosyl)imidazole-4-carboxylate from 5-amino-1-(5-phospho-D-ribosyl)imidazole (N5-CAIR route)
Step 1 of 2: 5-(carboxyamino)imidazole ribonucleotide synthase (EC 6.3.4.18). Genes: purK (PPGU16_04990, A0A7I8BFR0)
  5-amino-1-(5-phospho-beta-D-ribosyl)imidazole + hydrogencarbonate + ATP = 5-carboxyamino-1-(5-phospho-D-ribosyl)imidazole + ADP + phosphate + 2 H(+) [RHEA:19317]
Step 2 of 2: 5-(carboxyamino)imidazole ribonucleotide mutase (EC 5.4.99.18). Genes: purE (PPGU16_04980, A0A7I8BGU7)
  5-carboxyamino-1-(5-phospho-D-ribosyl)imidazole + H(+) = 5-amino-1-(5-phospho-D-ribosyl)imidazole-4-carboxylate [RHEA:13193]

Sub-pathway: 5-amino-1-(5-phospho-D-ribosyl)imidazole-4-carboxamide from 5-amino-1-(5-phospho-D-ribosyl)imidazole-4-carboxylate
Step 1 of 2: phosphoribosylaminoimidazolesuccinocarboxamide synthase (EC 6.3.2.6). Genes: purC (PPGU16_04970, A0A7I8BGQ1)
  5-amino-1-(5-phospho-D-ribosyl)imidazole-4-carboxylate + L-aspartate + ATP = (2S)-2-[5-amino-1-(5-phospho-beta-D-ribosyl)imidazole-4-carboxamido]succinate + ADP + phosphate + 2 H(+) [RHEA:22628]
Step 2 of 2: adenylosuccinate lyase (EC 4.3.2.2). Genes: purB (PPGU16_27200, A0A7I8BMG0)
  N(6)-(1,2-dicarboxyethyl)-AMP = fumarate + AMP [RHEA:16853]
  (2S)-2-[5-amino-1-(5-phospho-beta-D-ribosyl)imidazole-4-carboxamido]succinate = 5-amino-1-(5-phospho-beta-D-ribosyl)imidazole-4-carboxamide + fumarate [RHEA:23920]

Sub-pathway: formate from 10-formyl-5,6,7,8-tetrahydrofolate
Step 1 of 1: formyltetrahydrofolate deformylase (EC 3.5.1.10). Genes: purU (PPGU16_03690, A0A7I8BFB9), purU-2 (PPGU16_34550, A0A7I8BQ25)
  (6R)-10-formyltetrahydrofolate + H2O = (6S)-5,6,7,8-tetrahydrofolate + formate + H(+) [RHEA:19833]
